A KEGG organism pathway
Organism: Chryseobacterium gleum (Prokaryotes > Bacteria > Bacteroidota > Chryseobacterium)
Genes are placed on KEGG's reference pathway by orthology. The organism may not use every step.

Interactions and regulation (reference wiring, genes placed by orthology):
- bepF_1 group (bepF_1, mexA, bepF_2, ttgA, bepF_3, bepF_4) binds bepE_1 group (bepE_1, mdtC, bepE_2, bepE_3, bepE_4, cusA_1, bepE_5, czcA_10, bepE_6).
- The complex of bepF_1 group + bepE_1 group binds oprM_2 group (oprM_2, bepC_1, bepC_2, NCTC11432_00009 [tolC], NCTC11432_00164 [tolC], NCTC11432_00973 [tolC], NCTC11432_01920 [tolC], NCTC11432_03507 [tolC], NCTC11432_04719 [tolC]).
- lpxA activates KDO2-lipid A.

Genes:
- cwlC (NCTC11432_02409): Sporulation-specific N-acetylmuramoyl-L-alanine amidase [K01448; EC 3.5.1.28]
- amiA (NCTC11432_03736): N-acetylmuramoyl-L-alanine amidase AmiA precursor [K01448; EC 3.5.1.28]
- mucD (NCTC11432_03740): Probable periplasmic serine endoprotease DegP-like precursor [K04771; EC 3.4.21.107]
- ppiB (NCTC11432_00295): Probable peptidyl-prolyl cis-trans isomerase [K03767; EC 5.2.1.8]
- bepF_1 (NCTC11432_00465): Efflux pump periplasmic linker BepF [K03585]
- mexA (NCTC11432_01026): Multidrug resistance protein mexA precursor [K03585]
- bepF_2 (NCTC11432_01749): Efflux pump periplasmic linker BepF [K03585]
- acrA_1 (NCTC11432_02524): Acriflavine resistance protein
- ttgA (NCTC11432_03424): Probable efflux pump periplasmic linker ttgA precursor [K03585]
- bepF_3 (NCTC11432_03505): Efflux pump periplasmic linker BepF [K03585]
- bepF_4 (NCTC11432_04256): Efflux pump periplasmic linker BepF [K03585]
- acrA_2 (NCTC11432_04951): Acriflavine resistance protein
- bepE_1 (NCTC11432_00466): Efflux pump membrane transporter BepE [K18138]
- mdtC (NCTC11432_01025): Multidrug transporter MdtC [K18138]
- bepE_2 (NCTC11432_01750): Efflux pump membrane transporter BepE [K18138]
- bepE_3 (NCTC11432_02525): Efflux pump membrane transporter BepE [K18138]
- bepE_4 (NCTC11432_03425): Efflux pump membrane transporter BepE [K18138]
- cusA_1 (NCTC11432_03506): Cation efflux system protein CusA [K18138]
- bepE_5 (NCTC11432_04257): Efflux pump membrane transporter BepE [K18138]
- czcA_10 (NCTC11432_04606): Cation efflux system protein CzcA [K18138]
- bepE_6 (NCTC11432_04952): Efflux pump membrane transporter BepE [K18138]
- NCTC11432_00009: type I secretion outer membrane protein, TolC family [K12340]
- NCTC11432_00164: type I secretion outer membrane protein, TolC family [K12340]
- NCTC11432_00973: type I secretion outer membrane protein, TolC family [K12340]
- oprM_2 (NCTC11432_01027): Outer membrane protein oprM precursor [K12340]
- bepC_1 (NCTC11432_01497): Outer membrane efflux protein BepC precursor [K12340]
- NCTC11432_01920: type I secretion outer membrane protein, TolC family [K12340]
- bepC_2 (NCTC11432_03350): Outer membrane efflux protein BepC precursor [K12340]
- NCTC11432_03507: type I secretion outer membrane protein, TolC family [K12340]
- NCTC11432_04719: outer membrane channel protein [K12340]
- lpxA (NCTC11432_02289): Acyl-[acyl-carrier-protein]--UDP-N-acetylglucosamine O-acyltransferase [K00677; EC 2.3.1.129]

The pathway described above: Cationic antimicrobial peptide (CAMP) resistance - Chryseobacterium gleum
KEGG pathway cgle01503
Class: Human Diseases > Drug resistance: antimicrobial
